ERV3-1
Organism: Homo sapiens
Evidence: text mining, prediction, high-throughput screens or automatic expansion of pathway diagrams; not curated as such by hand
Identifier: Q14264
Protein name: Endogenous retrovirus group 3 member 1 Env polyprotein

Text-mined or predicted regulation:
Transcription factors without a cited paper, each regulates transcription of ERV3-1: CEBPA, ESR1, ETS1, FOS, FOXA1, HNF4A, SPI1 [PAZAR, DoRothEA confidence D]; ELF1, NFYA, NFYB, TAL1 [ENCODE-proximal]; GATA2 [ENCODE-proximal, JASPAR, PAZAR, DoRothEA confidence C]

Intercellular roles and location: intracellular